A KEGG organism pathway
Organism: Streptomyces cinereoruber (Prokaryotes > Bacteria > Actinomycetota > Streptomyces)
Genes are placed on KEGG's reference pathway by orthology. The organism may not use every step.

Reactions
* Dolichyl phosphate D-mannose + [Protein]-L-serine <=> Dolichyl phosphate + G13027 (R07620, EC 2.4.1.109). Catalysed by dolichyl-phosphate-mannose-protein mannosyltransferase: CP977_14190.

This pathway is Other types of O-glycan biosynthesis - Streptomyces cinereoruber.
KEGG pathway scin00514
Class: Metabolism > Glycan biosynthesis and metabolism

O-linked glycosylation is the attachment of monosaccharides to the hydroxyl groups of amino acids, mostly serine and threonine, and is found in eukaryotes, archaea and bacteria. O-glycans exhibit diverse types of modifications where the innermost monosaccharide is N-acetylgalactosamine (map00512), mannose in mammals (map00515), and others (this map) including N-acetylglucosamine, fucose, glucose, galactose, mannose in yeast and arabinose in plants.
